Organism: Larkinella knui. Proteins placed by automatic annotation (unreviewed entries).

Sub-pathway: protoheme from protoporphyrin-IX
Step 1 of 1: protoporphyrin ferrochelatase (EC 4.98.1.1); coproporphyrin ferrochelatase (EC 4.99.1.9). Genes: hemH (EHT87_02740, A0A3P1CVE0)
  heme b + 2 H(+) = protoporphyrin IX + Fe(2+) [RHEA:22584]
  Fe-coproporphyrin III + 2 H(+) = coproporphyrin III + Fe(2+) [RHEA:49572]

Not placed at a step:
Member: coproporphyrinogen III oxidase (coproporphyrin-forming) (EC 1.3.3.15). Genes: hemG (EHT87_27050, A0A3P1CC27)
  coproporphyrinogen III + 3 O2 = coproporphyrin III + 3 H2O2 [RHEA:43436]

Pathway: protoheme biosynthesis (porphyrin-containing compound metabolism) in Larkinella knui.
